TRNA-queuosine biosynthesis in Marinithermus hydrothermalis DSM 14884

Class: tRNA modification. Proteins placed by automatic annotation (unreviewed entries).

Member: preQ1 synthase (EC 1.7.1.13). Genes: queF (Marky_0781, F2NM61)
  7-aminomethyl-7-carbaguanine + 2 NADP(+) = 7-cyano-7-carbaguanine + 2 NADPH + 3 H(+) [RHEA:13409]
Member: tRNA-guanosine(34) preQ1 transglycosylase (EC 2.4.2.29). Genes: tgt (Marky_1778, F2NPL1)
  7-aminomethyl-7-carbaguanine + guanosine(34) in tRNA = 7-aminomethyl-7-carbaguanosine(34) in tRNA + guanine [RHEA:24104]
Member: S-adenosylmethionine:tRNA ribosyltransferase-isomerase (EC 2.4.99.17). Genes: queA (Marky_0888, F2NQA7)
  7-aminomethyl-7-carbaguanosine(34) in tRNA + S-adenosyl-L-methionine = epoxyqueuosine(34) in tRNA + adenine + L-methionine + 2 H(+) [RHEA:32155]
